MapMan bin: RNA processing > RNA 5'-end capping > mRNA capping enzyme
Species: Solanum lycopersicum
Database: MapMan bin assignment (PLAZA 5.0)
Identifier: 16.1.1
Parent bin: RNA processing > RNA 5'-end capping

Genes assigned to this bin (4):
- LOC101258480 (uncharacterized LOC101258480)
- LOC101259365 (uncharacterized LOC101259365)
- Solyc11g040170.3
- Solyc11g040180.3
